One subsystem of AGORA2 Lactobacillus parabrevis ATCC 53295, a genome-scale metabolic model of Lactobacillus parabrevis ATCC 53295, version 2.01: 6 reactions and 5 genes.
Reactions are grouped by the subsystem they have in other AGORA2 strains.

- L-alanine <=> D-alanine in the cytoplasm. Alanine Racemase (EC 5.1.1.1), encoded by F810_RS0112210.
- 2 D-alanine + ATP => ADP + D-Alanyl-D-alanine + H+ + phosphate in the cytoplasm. D-alanine--D-alanine ligase (EC 6.3.2.4), no gene assigned.
- L-aspartate + ATP + L-glutamine + H2O => AMP + L-asparagine + L-glutamate + H+ + Diphosphate in the cytoplasm. Asparagine Synthase (Glutamine-Hydrolysing) (EC 6.3.5.4), encoded by F810_RS0105675.
- L-asparagine + H2O => L-aspartate + Ammonium in the cytoplasm. L-Asparagine Amidohydrolase / Cyanoamino Acid Metabolism / Nitrogen Metabolism Ec:3.5.1.1 Ec:3.5.1.38, encoded by F810_RS0108675.
- L-aspartate + ATP + Ammonium => AMP + L-asparagine + H+ + Diphosphate in the cytoplasm. asparagine synthetase (EC 6.3.1.1), encoded by F810_RS0107190.
- 2-Oxoglutarate + L-aspartate <=> L-glutamate + Oxaloacetate in the cytoplasm. Aspartate Transaminase (EC 2.6.1.1), encoded by F810_RS0105880.

Genes: F810_RS0112210, F810_RS0105675, F810_RS0107190, F810_RS0105880, F810_RS0108675

Subsystem: Alanine and aspartate metabolism